One subsystem of AGORA2 Lactobacillus apodemi DSM 16634 JCM 16172, a genome-scale metabolic model of Lactobacillus apodemi DSM 16634 JCM 16172, version 2.01: 8 reactions and 9 genes.
Reactions are grouped by the subsystem they have in other AGORA2 strains.

- L-alanine ⇌ D-alanine in the cytoplasm. Alanine Racemase (EC 5.1.1.1), encoded by FC32_RS03040.
- 2 D-alanine + ATP → ADP + D-Alanyl-D-alanine + H+ + phosphate in the cytoplasm. D-alanine--D-alanine ligase (EC 6.3.2.4), no gene assigned.
- N(omega)-(L-Arginino)succinate ⇌ L-arginine + Fumarate in the cytoplasm. Argininosuccinate Lyase (EC 4.3.2.1), encoded by FC32_RS05345.
- L-aspartate + ATP + L-citrulline → AMP + N(omega)-(L-Arginino)succinate + H+ + Diphosphate in the cytoplasm. Argininosuccinate Synthase (EC 6.3.4.5), encoded by FC32_RS05350.
- L-aspartate + ATP + L-glutamine + H2O → AMP + L-asparagine + L-glutamate + H+ + Diphosphate in the cytoplasm. Asparagine Synthase (Glutamine-Hydrolysing) (EC 6.3.5.4), encoded by FC32_RS00565.
- L-asparagine + H2O → L-aspartate + Ammonium in the cytoplasm. L-Asparagine Amidohydrolase / Cyanoamino Acid Metabolism / Nitrogen Metabolism Ec:3.5.1.1 Ec:3.5.1.38, encoded by FC32_RS06075.
- L-aspartate + ATP + Ammonium → AMP + L-asparagine + H+ + Diphosphate in the cytoplasm. asparagine synthetase (EC 6.3.1.1), encoded by FC32_RS05965.
- 2-Oxoglutarate + L-aspartate ⇌ L-glutamate + Oxaloacetate in the cytoplasm. Aspartate Transaminase (EC 2.6.1.1), encoded by FC32_RS08255 or FC32_RS01860 or FC32_RS08110.

Subsystem: Alanine and aspartate metabolism